Peptidoglycan recycling in Afipia clevelandensis ATCC 49720

Class: Cell wall biogenesis. Proteins placed by automatic annotation (unreviewed entries).

Member: anhydro-N-acetylmuramic acid kinase (EC 2.7.1.170). Genes: anmK (HMPREF9696_01096, K8PH26)
  1,6-anhydro-N-acetyl-beta-muramate + ATP + H2O = N-acetyl-D-muramate 6-phosphate + ADP + H(+) [RHEA:24952]
